Pathway: Styrene degradation - Persicimonas caeni
KEGG pathway pcay00643
Organism: Persicimonas caeni (Prokaryotes > Bacteria > Deltaproteobacteria > Persicimonas)
The steps and any description are KEGG's general ones. This genome's genes are matched to them by orthology.
Class: Metabolism > Xenobiotics biodegradation and metabolism

## Reactions
- Homogentisate => 4-Maleylacetoacetate. Homogentisate + Oxygen <=> 4-Maleylacetoacetate (R02519, EC 1.13.11.5). Catalysed by homogentisate 1,2-dioxygenase: FRD00_16220, FRD00_23665.
- 4-Maleylacetoacetate <=> 4-Fumarylacetoacetate (R03181, EC 5.2.1.2). Catalysed by maleylacetoacetate isomerase: maiA (FRD00_25625).
- 4-Fumarylacetoacetate => Fumarate + Acetoacetate. Acetoacetate + Fumarate <=> 4-Fumarylacetoacetate + H2O (R01364, EC 3.7.1.2). Catalysed by fumarylacetoacetate (FAA) hydrolase: FRD00_25620.
- Acrylamide => Acrylic acid. Acrylic acid + Ammonia <=> Acrylamide + H2O (R05551, EC 3.5.1.4). Catalysed by amidase: FRD00_18200, FRD00_01015.
- 2-Phenylacetamide => Phenylacetic acid. 2-Phenylacetamide + H2O <=> Phenylacetic acid + Ammonia (R02540, EC 3.5.1.4). Catalysed by amidase: FRD00_18200, FRD00_01015.
